Pathway: Propanoate metabolism - Malassezia sympodialis
KEGG pathway msym00640
Organism: Malassezia sympodialis (Eukaryotes > Fungi > Basidiomycetes > Malasseziomycetes)
Projected from a reference pathway through KEGG orthologs, so not all of it need apply to this organism.
Class: Metabolism > Carbohydrate metabolism

Malonate semialdehyde pathway, propanoyl-CoA => acetyl-CoA (module M00013, partly present)
Step 1: Propanoyl-CoA <=> Propenoyl-CoA. Propanoyl-CoA + Oxygen <=> Propenoyl-CoA + Hydrogen peroxide (R12356, EC 1.3.3.6). Catalysed by acyl-CoA oxidase: MSY001_3480.
Step 2: Propenoyl-CoA <=> 3-Hydroxypropionyl-CoA. 3-Hydroxypropionyl-CoA <=> Propenoyl-CoA + H2O (R03045, EC 4.2.1.17, 4.2.1.-). Catalysed by enoyl-CoA hydratase: MSY001_1415; multifunctional beta-oxidation protein: MSY001_3125.
Step 3: 3-Hydroxypropionyl-CoA => 3-Hydroxypropanoate. 3-Hydroxypropanoate + CoA <=> 3-Hydroxypropionyl-CoA + H2O (R03158, EC 3.1.2.4). Catalysed by 3-hydroxyisobutyryl-CoA hydrolase: MSY001_3417.
Step 4: 3-Hydroxypropanoate <=> 3-Oxopropanoate. Reaction R01608. No gene is listed for this step.
Step 5: 3-Oxopropanoate => Acetyl-CoA. Reaction R00705 or R00706. No gene is listed for this step.

Further reactions
* Oxaloacetate + Propanoyl-CoA <=> 2-Methylcitrate. 2-Methylcitrate + CoA <=> Propanoyl-CoA + Oxaloacetate + H2O (R00931, EC 2.3.3.5). Catalysed by 2-methylcitrate synthase: MSY001_2704.
* 2-Methylcitrate => (Z)-But-2-ene-1,2,3-tricarboxylate. 2-Methylcitrate <=> (Z)-But-2-ene-1,2,3-tricarboxylate + H2O (R04424, EC 4.2.1.79). Catalysed by 2-methylcitrate dehydratase: MSY001_2489.
* (2S,3R)-3-Hydroxybutane-1,2,3-tricarboxylate <=> Succinate. (2S,3R)-3-Hydroxybutane-1,2,3-tricarboxylate <=> Pyruvate + Succinate (R00409, EC 4.1.3.30). Catalysed by isocitrate/methylisocitrate lyase: MSY001_1621, MSY001_1673.
* Propanoyl-CoA <=> Propionyladenylate. Propionyladenylate + CoA <=> AMP + Propanoyl-CoA (R00926, EC 6.2.1.1). Catalysed by acetyl-CoA synthetase: MSY001_3423.
* Propionyladenylate <=> Propanoate. ATP + Propanoate <=> Diphosphate + Propionyladenylate (R01354, EC 6.2.1.1). Catalysed by acetyl-CoA synthetase: MSY001_3423.
* Enzyme N6-(dihydrolipoyl)lysine => Enzyme N6-(lipoyl)lysine. Enzyme N6-(dihydrolipoyl)lysine + NAD+ <=> Enzyme N6-(lipoyl)lysine + NADH + H+ (R07618, EC 1.8.1.4). Catalysed by dihydrolipoyl dehydrogenase: MSY001_2646.
* beta-Alanine <=> 3-Oxopropanoate. beta-Alanine + 2-Oxoglutarate <=> 3-Oxopropanoate + L-Glutamate (R00908, EC 2.6.1.19). Catalysed by 4-aminobutyrate aminotransferase: MSY001_0192.
* Acetyl-CoA => Malonyl-CoA. ATP + Acetyl-CoA + HCO3- <=> ADP + Orthophosphate + Malonyl-CoA (R00742, EC 6.4.1.2). Catalysed by acetyl-CoA carboxylase / biotin carboxylase 1: MSY001_2942.
* Succinate <=> Succinyl-CoA. GTP + Succinate + CoA <=> GDP + Orthophosphate + Succinyl-CoA (R00432, EC 6.2.1.4). Catalysed by succinyl-CoA synthetase alpha subunit: MSY001_2053; succinyl-CoA synthetase beta subunit: MSY001_2828.
